C2orf15
Organism: Homo sapiens
Evidence: text mining, prediction, high-throughput screens or automatic expansion of pathway diagrams; not curated as such by hand
Identifier: Q8WU43
Protein name: Uncharacterized protein C2orf15

Text-mined or predicted regulation:
- Transcription factors without a cited paper, each regulates transcription of C2orf15: CEBPA, CTCF, E2F4, FOXA1, MITF, STAT1 [PAZAR, DoRothEA confidence D]; EGR1, ZEB1 [ENCODE-proximal]

Intercellular roles and location: intracellular, transmembrane